Plant polysaccharide degradation in Bacteroides uniformis ERR2230139
Subsystem of AGORA2 Bacteroides uniformis ERR2230139, a genome-scale metabolic model of Bacteroides uniformis ERR2230139, version 2.01. It holds 16 reactions and 9 genes.

1. arabinotriose arabinosidase, periplasmatic
   Arabinotriose + 2 H2O → 3 L-arabinose  (periplasm)

2. Arabinogalactan degradation by beta-galactosidase, endo-arabinofuranosidase and beta-glucuronidase, extracellular/periplasmatic,... <Preview truncated at 128 characters>
   Larch arabinogalactan + 659 H2O → 92 L-arabinose + 552 D-Galactose + 15 D-glucuronate + 15 H+  (periplasm)

3. alpha-dextrin endo-1,6-alpha-glucosidase/ pullulanase, periplasmatic
   Dextran 40, 1,6-alpha-D-Glucan + 40 H2O → 40 Maltose  (periplasm)

4. Galactomannan degradation, assumed extracellular, periplasmatic
   Carob galactomannan + 999 H2O → 220 D-Galactose + 780 D-Mannose  (periplasm)

5. Glucomannan degradation, assumed extracellular, periplasmatic
   Konjac glucomannan + 428 H2O → 286 D-Galactose + 143 D-glucose  (periplasm)

6. Inulin degradation, extracellular, periplasmatic
   25 H2O + Chicory inulin → 25 D-Fructose + Kestopentaose (4 fru, 1 glc inulin-type fructo-oligosaccharide)  (periplasm)

7. Lichenin degradation, assumed extracellular, periplasmatic
   169 H2O + Lichenin from Icelandic moss → 170 D-glucose  (periplasm)

8. Laminarinase (extracellular), periplasmatic
   14 H2O + laminarin (n=30 repeat units, beta -1,3 glc) → 15 Laminaribiose  (periplasm)

9. laminaribiase (extracellular), periplasmatic
   H2O + Laminaribiose → 2 D-glucose  (periplasm)

10. Pectic galactan (potato) diffusion periplasmatic
   Pectic galactan (potato), gal: arab-L: rmn: galur = 78: 9: 4: 9 (www.megazyme.com). Assumed to consist of 100 sugars per macromo... <Preview truncated at 128 characters> [extracellular space] ⇌ Pectic galactan (potato), gal: arab-L: rmn: galur = 78: 9: 4: 9 (www.megazyme.com). Assumed to consist of 100 sugars per macromo... <Preview truncated at 128 characters> [periplasm]

11. Pectic galactan (potato) degradation, extracellular, periplasmatic
   99 H2O + Pectic galactan (potato), gal: arab-L: rmn: galur = 78: 9: 4: 9 (www.megazyme.com). Assumed to consist of 100 sugars per macromo... <Preview truncated at 128 characters> → 2 Acetate + 9 L-arabinose + 78 D-Galactose + 9 D-Galacturonate + 2 methanol + 4 L-Rhamnose  (periplasm)

12. a-galactosidase (stachyose), EC 3.2.1.22
   H2O + Stachyose ⇌ D-Galactose + Raffinose  (cytosol)
   Genes: ERR2230139.contigs.RAST.CDS.2890 or ERR2230139.contigs.RAST.CDS.2581 or ERR2230139.contigs.RAST.CDS.3549 or ERR2230139.contigs.RAST.CDS.1966 or ERR2230139.contigs.RAST.CDS.3550
   MetaNetX MNXR35877

13. Raffinose galactohydrolase, EC 3.2.1.22
   H2O + Raffinose → D-Galactose + Sucrose  (cytosol)
   Genes: ERR2230139.contigs.RAST.CDS.3550 or ERR2230139.contigs.RAST.CDS.1966 or ERR2230139.contigs.RAST.CDS.2890 or ERR2230139.contigs.RAST.CDS.2581 or ERR2230139.contigs.RAST.CDS.3549
   MetaNetX MNXR32322

14. sucrose hydrolyzing enzyme, EC 3.2.1.26
   H2O + Sucrose → D-Fructose + D-glucose  (cytosol)
   MetaNetX MNXR93687

15. raffinose hydrolyzing enzyme, EC 3.2.1.26
   H2O + Raffinose → D-Fructose + Melibiose  (cytosol)
   Genes: ERR2230139.contigs.RAST.CDS.1567 or ERR2230139.contigs.RAST.CDS.1570 or ERR2230139.contigs.RAST.CDS.3944 or ERR2230139.contigs.RAST.CDS.1569
   MetaNetX MNXR84097

16. a-galactosidase (melibiose), EC 3.2.1.22
   H2O + Melibiose → D-Galactose + D-glucose  (cytosol)
   Genes: ERR2230139.contigs.RAST.CDS.3549 or ERR2230139.contigs.RAST.CDS.2581 or ERR2230139.contigs.RAST.CDS.2890 or ERR2230139.contigs.RAST.CDS.1966 or ERR2230139.contigs.RAST.CDS.3550
   MetaNetX MNXR93706